# Integrated stress response (ISR) signaling pathway - Nonlabens marinus
KEGG pathway nmf04156
Organism: Nonlabens marinus (Prokaryotes > Bacteria > Bacteroidota > Nonlabens)
Genes are placed on KEGG's reference pathway by orthology. The organism may not use every step.
Only part of this genome's gene assignments is listed here.
Class: Cellular Processes > Cell growth and death

Genes
- NMS_2398: molecular chaperone DnaK [K04043]
- NMS_1362: chaperonin GroEL [K04077; EC 5.6.1.7]
- NMS_1940: molecular chaperone HtpG [K04079]
